Organism: Paraburkholderia franconis. Proteins placed by automatic annotation (unreviewed entries).

Sub-pathway: 7,8-diaminononanoate from 8-amino-7-oxononanoate (SAM route)
Step 1 of 1: adenosylmethionine--8-amino-7-oxononanoate transaminase (EC 2.6.1.62). Genes: bioA (GCT13_22025, A0A7X1NCM8)
  (8S)-8-amino-7-oxononanoate + S-adenosyl-L-methionine = S-adenosyl-4-methylsulfanyl-2-oxobutanoate + (7R,8S)-7,8-diammoniononanoate [RHEA:16861]

Sub-pathway: biotin from 7,8-diaminononanoate
Step 1 of 2: dethiobiotin synthase (EC 6.3.3.3). Genes: bioD (GCT13_22035, A0A7X1NCL4)
  (7R,8S)-7,8-diammoniononanoate + CO2 + ATP = (4R,5S)-dethiobiotin + ADP + phosphate + 3 H(+) [RHEA:15805]
Step 2 of 2: biotin synthase (EC 2.8.1.6). Genes: bioB (GCT13_22040, A0A7X1NCR0)
  (4R,5S)-dethiobiotin + (sulfur carrier)-SH + 2 reduced [2Fe-2S]-[ferredoxin] + 2 S-adenosyl-L-methionine = (sulfur carrier)-H + biotin + 2 5'-deoxyadenosine + 2 L-methionine + 2 oxidized [2Fe-2S]-[ferredoxin] [RHEA:22060]

Not placed at a step:
Member: malonyl-[acyl-carrier protein] O-methyltransferase (EC 2.1.1.197). Genes: bioC (GCT13_21620, A0A7X1NCH4)
  malonyl-[ACP] + S-adenosyl-L-methionine = malonyl-[ACP] methyl ester + S-adenosyl-L-homocysteine [RHEA:17105]
Member: 8-amino-7-oxononanoate synthase (EC 2.3.1.47). Genes: bioF (GCT13_22030, A0A7X1NDI9)
  6-carboxyhexanoyl-[ACP] + L-alanine + H(+) = (8S)-8-amino-7-oxononanoate + holo-[ACP] + CO2 [RHEA:42288]

Pathway: biotin biosynthesis (cofactor biosynthesis) in Paraburkholderia franconis.
